MapMan bin: Photosynthesis > photophosphorylation > photosystem II > LHC-II complex > component LHCb4
Species: Eucalyptus grandis
Database: MapMan bin assignment (PLAZA 5.0)
Identifier: 1.1.1.1.2
Parent bin: Photosynthesis > photophosphorylation > photosystem II > LHC-II complex

Genes assigned to this bin (2):
- LOC104426378 (chlorophyll a-b binding protein CP29.1, chloroplastic)
- LOC104454394 (chlorophyll a-b binding protein CP29.3, chloroplastic)
